EMBL GEMs Erwinia persicina NBRC 102418: Glycerophospholipid metabolism (part 2 of 2)
Organism: Erwinia persicina NBRC 102418
225 reactions and 27 genes.
The model file names no subsystems; reactions are grouped by the subsystem or pathway that their identifiers have in BiGG, VMH, KEGG or MetaCyc, so a group may be only a fragment of its pathway.

- 2-tetradec-7-enoyl-sn-glycerol 3-phosphate + H2O → Glycerol 3-phosphate + 2 H+ + Tetradecenoate (n-C14:1) in the cytosol. Lysophospholipase L2 (2-acylglycerophosphotidate, n-C14:1) (EC 3.1.1.5), encoded by pldB [WP_062748627_1].
- 2-hexadecanoyl-sn-glycerol 3-phosphate + H2O → Glycerol 3-phosphate + 2 H+ + Hexadecanoate (n-C16:0) in the cytosol. Lysophospholipase L2 (2-acylglycerophosphotidate, n-C16:0) (EC 3.1.1.5), encoded by pldB [WP_062748627_1].
- 2-hexadec-9-enoyl-sn-glycerol 3-phosphate + H2O → Glycerol 3-phosphate + 2 H+ + Hexadecenoate (n-C16:1) in the cytosol. Lysophospholipase L2 (2-acylglycerophosphotidate, n-C16:1), encoded by pldB [WP_062748627_1].
- 2-octadecanoyl-sn-glycerol 3-phosphate + H2O → Glycerol 3-phosphate + 2 H+ + Octadecanoate (n-C18:0) in the cytosol. Lysophospholipase L2 (2-acylglycerophosphotidate, n-C18:0) (EC 3.1.1.5), encoded by pldB [WP_062748627_1].
- 2-octadec-11-enoyl-sn-glycerol 3-phosphate + H2O → Glycerol 3-phosphate + 2 H+ + Octadecenoate (n-C18:1) in the cytosol. Lysophospholipase L2 (2-acylglycerophosphotidate, n-C18:1), encoded by pldB [WP_062748627_1].
- 2-Acyl-sn-glycero-3-phosphoethanolamine (n-C12:0) + H2O → Dodecanoate (n-C12:0) + Sn-Glycero-3-phosphoethanolamine + H+ in the cytosol. Lysophospholipase L2 (2-acylglycerophosphoethanolamine, n-C12:0), encoded by pldB [WP_062748627_1].
- Sn-Glycero-3-phosphoethanolamine + H2O → Ethanolamine + Glycerol 3-phosphate + H+ in the cytosol. Glycerophosphodiester phosphodiesterase (Glycerophosphoethanolamine) (EC 3.1.4.46), encoded by WP_062747698.1 or glpQ [WP_062748631_1].
- 2-Acyl-sn-glycero-3-phosphoethanolamine (n-C14:0) + H2O → Sn-Glycero-3-phosphoethanolamine + H+ + Tetradecanoate (n-C14:0) in the cytosol. Lysophospholipase L2 (2-acylglycerophosphoethanolamine, n-C14:0), encoded by pldB [WP_062748627_1].
- 2-Acyl-sn-glycero-3-phosphoethanolamine (n-C14:1) + H2O → Sn-Glycero-3-phosphoethanolamine + H+ + Tetradecenoate (n-C14:1) in the cytosol. Lysophospholipase L2 (2-acylglycerophosphoethanolamine, n-C14:1), encoded by pldB [WP_062748627_1].
- 2-Acyl-sn-glycero-3-phosphoethanolamine (n-C16:0) + H2O → Sn-Glycero-3-phosphoethanolamine + H+ + Hexadecanoate (n-C16:0) in the cytosol. Lysophospholipase L2 (2-acylglycerophosphoethanolamine, n-C16:0) (EC 3.1.1.5), encoded by pldB [WP_062748627_1].
- 2-Acyl-sn-glycero-3-phosphoethanolamine (n-C16:1) + H2O → Sn-Glycero-3-phosphoethanolamine + H+ + Hexadecenoate (n-C16:1) in the cytosol. Lysophospholipase L2 (2-acylglycerophosphoethanolamine, n-C16:1), encoded by pldB [WP_062748627_1].
- 2-Acyl-sn-glycero-3-phosphoethanolamine (n-C18:0) + H2O → Sn-Glycero-3-phosphoethanolamine + H+ + Octadecanoate (n-C18:0) in the cytosol. Lysophospholipase L2 (2-acylglycerophosphoethanolamine, n-C18:0) (EC 3.1.1.5), encoded by pldB [WP_062748627_1].
- 2-Acyl-sn-glycero-3-phosphoethanolamine (n-C18:1) + H2O → Sn-Glycero-3-phosphoethanolamine + H+ + Octadecenoate (n-C18:1) in the cytosol. Lysophospholipase L2 (2-acylglycerophosphoethanolamine, n-C18:1), encoded by pldB [WP_062748627_1].
- 2-Acyl-sn-glycero-3-phosphoglycerol (n-C12:0) + H2O → Dodecanoate (n-C12:0) + Glycerophosphoglycerol + H+ in the cytosol. Lysophospholipase L2 (2-acylglycerophosphoglycerol, n-C12:0), encoded by pldB [WP_062748627_1].
- Glycerophosphoglycerol + H2O → Glycerol + Glycerol 3-phosphate + H+ in the cytosol. Glycerophosphodiester phosphodiesterase (Glycerophosphoglycerol) (EC 3.1.4.46), encoded by WP_062747698.1 or glpQ [WP_062748631_1].
- 2-Acyl-sn-glycero-3-phosphoglycerol (n-C14:0) + H2O → Glycerophosphoglycerol + H+ + Tetradecanoate (n-C14:0) in the cytosol. Lysophospholipase L2 (2-acylglycerophosphoglycerol, n-C14:0), encoded by pldB [WP_062748627_1].
- 2-Acyl-sn-glycero-3-phosphoglycerol (n-C14:1) + H2O → Glycerophosphoglycerol + H+ + Tetradecenoate (n-C14:1) in the cytosol. Lysophospholipase L2 (2-acylglycerophosphoglycerol, n-C14:1), encoded by pldB [WP_062748627_1].
- 2-Acyl-sn-glycero-3-phosphoglycerol (n-C16:0) + H2O → Glycerophosphoglycerol + H+ + Hexadecanoate (n-C16:0) in the cytosol. Lysophospholipase L2 (2-acylglycerophosphoglycerol, n-C16:0), encoded by pldB [WP_062748627_1].
- 2-Acyl-sn-glycero-3-phosphoglycerol (n-C16:1) + H2O → Glycerophosphoglycerol + H+ + Hexadecenoate (n-C16:1) in the cytosol. Lysophospholipase L2 (2-acylglycerophosphoglycerol, n-C16:1), encoded by pldB [WP_062748627_1].
- 2-Acyl-sn-glycero-3-phosphoglycerol (n-C18:0) + H2O → Glycerophosphoglycerol + H+ + Octadecanoate (n-C18:0) in the cytosol. Lysophospholipase L2 (2-acylglycerophosphoglycerol, n-C18:0), encoded by pldB [WP_062748627_1].
- 2-Acyl-sn-glycero-3-phosphoglycerol (n-C18:1) + H2O → Glycerophosphoglycerol + H+ + Octadecenoate (n-C18:1) in the cytosol. Lysophospholipase L2 (2-acylglycerophosphoglycerol, n-C18:1), encoded by pldB [WP_062748627_1].
- H2O + Phosphatidylglycerophosphate (didodecanoyl, n-C12:0) → Phosphatidylglycerol (didodecanoyl, n-C12:0) + Phosphate in the periplasm. Phosphatidylglycerol phosphate phosphatase (periplasm, n-C14:0) (EC 3.1.3.27), encoded by pgpB [WP_062743156_1] or WP_072277478.1.
- 2 Phosphatidylglycerol (didodecanoyl, n-C12:0) ⇌ Cardiolipin (tetradodecanoyl, n-C12:0) + Glycerol in the periplasm. Cardiolipin synthase (periplasmic, n-C12:0), encoded by cls [WP_062743127_1] or WP_062743778.1 or clsB [WP_062746487_1].
- Cardiolipin (tetradodecanoyl, n-C12:0) + H2O → H+ + 1,2-didodecanoyl-sn-glycerol 3-phosphate + Phosphatidylglycerol (didodecanoyl, n-C12:0) in the periplasm. Cardiolipin hydrolase (periplasm, n-C12:0), no gene assigned.
- H2O + 1,2-didodecanoyl-sn-glycerol 3-phosphate → 2-dodecanoyl-sn-glycerol 3-phosphate + Dodecanoate (n-C12:0) in the periplasm. Phospholipase A1 (phosphatidate, n-C12:0) (periplasm) (EC 3.1.1.32), encoded by pldA [WP_062748621_1].
- H2O + 1,2-didodecanoyl-sn-glycerol 3-phosphate → 1-dodecanoyl-sn-glycerol 3-phosphate + Dodecanoate (n-C12:0) + H+ in the periplasm. Phospholipase A2 (phosphatidate, n-C12:0) (periplasm) (EC 3.1.1.4), encoded by pldA [WP_062748621_1].
- 1-dodecanoyl-sn-glycerol 3-phosphate + H2O → Dodecanoate (n-C12:0) + Glycerol 3-phosphate + H+ in the periplasm. Lysophospholipase L1 (2-acylglycerophosphotidate, n-C12:0) (periplasm) (EC 3.1.1.5), encoded by WP_072277444.1.
- H2O + Phosphatidylglycerol (didodecanoyl, n-C12:0) → 2-Acyl-sn-glycero-3-phosphoglycerol (n-C12:0) + Dodecanoate (n-C12:0) + H+ in the periplasm. Phospholipase A1 (phosphatidylglycerol, n-C12:0) (periplasm), encoded by pldA [WP_062748621_1].
- H2O + Phosphatidylglycerol (didodecanoyl, n-C12:0) → 1-Acyl-sn-glycero-3-phosphoglycerol (n-C12:0) + Dodecanoate (n-C12:0) + H+ in the periplasm. Phospholipase A2 (phosphatidylglycerol, n-C12:0) (periplasm), encoded by pldA [WP_062748621_1].
- 1-Acyl-sn-glycero-3-phosphoglycerol (n-C12:0) + H2O → Dodecanoate (n-C12:0) + Glycerophosphoglycerol + H+ in the periplasm. Lysophospholipase L1 (2-acylglycerophosphoglycerol, n-C12:0) (periplasm), encoded by WP_072277444.1.
- Glycerophosphoglycerol + H2O → Glycerol + Glycerol 3-phosphate + H+ in the periplasm. Glycerophosphodiester phosphodiesterase (Glycerophosphoglycerol) (EC 3.1.4.46), encoded by glpQ [WP_062748631_1].
- 2 Phosphatidylglycerol (ditetradecanoyl, n-C14:0) ⇌ Cardiolipin (tetratetradecanoyl, n-C14:0) + Glycerol in the periplasm. Cardiolipin synthase (periplasmic, n-C14:0), encoded by cls [WP_062743127_1] or WP_062743778.1 or clsB [WP_062746487_1].
- Cardiolipin (tetratetradecanoyl, n-C14:0) + H2O → H+ + 1,2-ditetradecanoyl-sn-glycerol 3-phosphate + Phosphatidylglycerol (ditetradecanoyl, n-C14:0) in the periplasm. Cardiolipin hydrolase (periplasm, n-C14:0), no gene assigned.
- H2O + 1,2-ditetradecanoyl-sn-glycerol 3-phosphate → 2-tetradecanoyl-sn-glycerol 3-phosphate + Tetradecanoate (n-C14:0) in the periplasm. Phospholipase A1 (phosphatidate, n-C14:0) (periplasm) (EC 3.1.1.32), encoded by pldA [WP_062748621_1].
- H2O + 1,2-ditetradecanoyl-sn-glycerol 3-phosphate → 1-tetradecanoyl-sn-glycerol 3-phosphate + H+ + Tetradecanoate (n-C14:0) in the periplasm. Phospholipase A2 (phosphatidate, n-C14:0) (periplasm) (EC 3.1.1.4), encoded by pldA [WP_062748621_1].
- 1-tetradecanoyl-sn-glycerol 3-phosphate + H2O → Glycerol 3-phosphate + H+ + Tetradecanoate (n-C14:0) in the periplasm. Lysophospholipase L1 (2-acylglycerophosphotidate, n-C14:0) (periplasm) (EC 3.1.1.5), encoded by WP_072277444.1.
- H2O + Phosphatidylglycerol (ditetradecanoyl, n-C14:0) → 2-Acyl-sn-glycero-3-phosphoglycerol (n-C14:0) + H+ + Tetradecanoate (n-C14:0) in the periplasm. Phospholipase A1 (phosphatidylglycerol, n-C14:0) (periplasm), encoded by pldA [WP_062748621_1].
- H2O + Phosphatidylglycerol (ditetradecanoyl, n-C14:0) → 1-Acyl-sn-glycero-3-phosphoglycerol (n-C14:0) + H+ + Tetradecanoate (n-C14:0) in the periplasm. Phospholipase A2 (phosphatidylglycerol, n-C14:0) (periplasm), encoded by pldA [WP_062748621_1].
- 1-Acyl-sn-glycero-3-phosphoglycerol (n-C14:0) + H2O → Glycerophosphoglycerol + H+ + Tetradecanoate (n-C14:0) in the periplasm. Lysophospholipase L1 (2-acylglycerophosphoglycerol, n-C14:0) (periplasm), encoded by WP_072277444.1.
- 2 Phosphatidylglycerol (ditetradec-7-enoyl, n-C14:1) ⇌ Cardiolipin (tetratetradec-7-enoyl, n-C14:1) + Glycerol in the periplasm. Cardiolipin synthase (periplasmic, n-C14:1), encoded by cls [WP_062743127_1] or WP_062743778.1 or clsB [WP_062746487_1].
- Cardiolipin (tetratetradec-7-enoyl, n-C14:1) + H2O → H+ + 1,2-ditetradec-7-enoyl-sn-glycerol 3-phosphate + Phosphatidylglycerol (ditetradec-7-enoyl, n-C14:1) in the periplasm. Cardiolipin hydrolase (periplasm, n-C14:1), no gene assigned.
- H2O + 1,2-ditetradec-7-enoyl-sn-glycerol 3-phosphate → 2-tetradec-7-enoyl-sn-glycerol 3-phosphate + Tetradecenoate (n-C14:1) in the periplasm. Phospholipase A1 (phosphatidate, n-C14:1) (periplasm) (EC 3.1.1.32), encoded by pldA [WP_062748621_1].
- H2O + 1,2-ditetradec-7-enoyl-sn-glycerol 3-phosphate → 1-tetradec-7-enoyl-sn-glycerol 3-phosphate + H+ + Tetradecenoate (n-C14:1) in the periplasm. Phospholipase A2 (phosphatidate, n-C14:1) (periplasm) (EC 3.1.1.4), encoded by pldA [WP_062748621_1].
- 1-tetradec-7-enoyl-sn-glycerol 3-phosphate + H2O → Glycerol 3-phosphate + H+ + Tetradecenoate (n-C14:1) in the periplasm. Lysophospholipase L1 (2-acylglycerophosphotidate, n-C14:1) (periplasm) (EC 3.1.1.5), encoded by WP_072277444.1.
- H2O + Phosphatidylglycerol (ditetradec-7-enoyl, n-C14:1) → 2-Acyl-sn-glycero-3-phosphoglycerol (n-C14:1) + H+ + Tetradecenoate (n-C14:1) in the periplasm. Phospholipase A1 (phosphatidylglycerol, n-C14:1) (periplasm), encoded by pldA [WP_062748621_1].
- H2O + Phosphatidylglycerol (ditetradec-7-enoyl, n-C14:1) → 1-Acyl-sn-glycero-3-phosphoglycerol (n-C14:1) + H+ + Tetradecenoate (n-C14:1) in the periplasm. Phospholipase A2 (phosphatidylglycerol, n-C14:1) (periplasm), encoded by pldA [WP_062748621_1].
- 1-Acyl-sn-glycero-3-phosphoglycerol (n-C14:1) + H2O → Glycerophosphoglycerol + H+ + Tetradecenoate (n-C14:1) in the periplasm. Lysophospholipase L1 (2-acylglycerophosphoglycerol, n-C14:1) (periplasm), encoded by WP_072277444.1.
- 2 Phosphatidylglycerol (dihexadecanoyl, n-C16:0) ⇌ Cardiolipin (tetrahexadecanoyl, n-C16:0) + Glycerol in the periplasm. Cardiolipin synthase (periplasmic, n-C16:0), encoded by cls [WP_062743127_1] or WP_062743778.1 or clsB [WP_062746487_1].
- Cardiolipin (tetrahexadecanoyl, n-C16:0) + H2O → H+ + 1,2-dihexadecanoyl-sn-glycerol 3-phosphate + Phosphatidylglycerol (dihexadecanoyl, n-C16:0) in the periplasm. Cardiolipin hydrolase (periplasm, n-C16:0), no gene assigned.
- H2O + 1,2-dihexadecanoyl-sn-glycerol 3-phosphate → 2-hexadecanoyl-sn-glycerol 3-phosphate + Hexadecanoate (n-C16:0) in the periplasm. Phospholipase A1 (phosphatidate, n-C16:0) (periplasm) (EC 3.1.1.32), encoded by pldA [WP_062748621_1].
- H2O + 1,2-dihexadecanoyl-sn-glycerol 3-phosphate → 1-hexadecanoyl-sn-glycerol 3-phosphate + H+ + Hexadecanoate (n-C16:0) in the periplasm. Phospholipase A2 (phosphatidate, n-C16:0) (periplasm) (EC 3.1.1.4), encoded by pldA [WP_062748621_1].
- 1-hexadecanoyl-sn-glycerol 3-phosphate + H2O → Glycerol 3-phosphate + H+ + Hexadecanoate (n-C16:0) in the periplasm. Lysophospholipase L1 (2-acylglycerophosphotidate, n-C16:0) (periplasm) (EC 3.1.1.5), encoded by WP_072277444.1.
- H2O + Phosphatidylglycerol (dihexadecanoyl, n-C16:0) → 2-Acyl-sn-glycero-3-phosphoglycerol (n-C16:0) + H+ + Hexadecanoate (n-C16:0) in the periplasm. Phospholipase A1 (phosphatidylglycerol, n-C16:0) (periplasm), encoded by pldA [WP_062748621_1].
- H2O + Phosphatidylglycerol (dihexadecanoyl, n-C16:0) → 1-Acyl-sn-glycero-3-phosphoglycerol (n-C16:0) + H+ + Hexadecanoate (n-C16:0) in the periplasm. Phospholipase A2 (phosphatidylglycerol, n-C16:0) (periplasm), encoded by pldA [WP_062748621_1].
- 1-Acyl-sn-glycero-3-phosphoglycerol (n-C16:0) + H2O → Glycerophosphoglycerol + H+ + Hexadecanoate (n-C16:0) in the periplasm. Lysophospholipase L1 (2-acylglycerophosphoglycerol, n-C16:0) (periplasm), encoded by WP_072277444.1.
- 2 Phosphatidylglycerol (dihexadec-9-enoyl, n-C16:1) ⇌ Cardiolipin (tetrahexadec-9-enoyl, n-C16:1) + Glycerol in the periplasm. Cardiolipin synthase (periplasmic, n-C16:1), encoded by cls [WP_062743127_1] or WP_062743778.1 or clsB [WP_062746487_1].
- Cardiolipin (tetrahexadec-9-enoyl, n-C16:1) + H2O → H+ + 1,2-dihexadec-9-enoyl-sn-glycerol 3-phosphate + Phosphatidylglycerol (dihexadec-9-enoyl, n-C16:1) in the periplasm. Cardiolipin hydrolase (periplasm, n-C16:1), no gene assigned.
- H2O + 1,2-dihexadec-9-enoyl-sn-glycerol 3-phosphate → 1,2-Diacyl-sn-glycerol (dihexadec-9-enoyl, n-C16:1) + Phosphate in the periplasm. Phosphatidate phosphatase (periplasmic, n-C16:1), encoded by pgpB [WP_062743156_1].
- H2O + 1,2-dihexadec-9-enoyl-sn-glycerol 3-phosphate → 2-hexadec-9-enoyl-sn-glycerol 3-phosphate + Hexadecenoate (n-C16:1) in the periplasm. Phospholipase A1 (phosphatidate, n-C16:1) (periplasm), encoded by pldA [WP_062748621_1].
- H2O + 1,2-dihexadec-9-enoyl-sn-glycerol 3-phosphate → 1-hexadec-9-enoyl-sn-glycerol 3-phosphate + H+ + Hexadecenoate (n-C16:1) in the periplasm. Phospholipase A2 (phosphatidate, n-C16:1) (periplasm), encoded by pldA [WP_062748621_1].
- 1-hexadec-9-enoyl-sn-glycerol 3-phosphate + H2O → Glycerol 3-phosphate + H+ + Hexadecenoate (n-C16:1) in the periplasm. Lysophospholipase L1 (2-acylglycerophosphotidate, n-C16:1) (periplasm), encoded by WP_072277444.1.
- H2O + Phosphatidylglycerol (dihexadec-9-enoyl, n-C16:1) → 2-Acyl-sn-glycero-3-phosphoglycerol (n-C16:1) + H+ + Hexadecenoate (n-C16:1) in the periplasm. Phospholipase A1 (phosphatidylglycerol, n-C16:1) (periplasm), encoded by pldA [WP_062748621_1].
- H2O + Phosphatidylglycerol (dihexadec-9-enoyl, n-C16:1) → 1-Acyl-sn-glycero-3-phosphoglycerol (n-C16:1) + H+ + Hexadecenoate (n-C16:1) in the periplasm. Phospholipase A2 (phosphatidylglycerol, n-C16:1) (periplasm), encoded by pldA [WP_062748621_1].
- 1-Acyl-sn-glycero-3-phosphoglycerol (n-C16:1) + H2O → Glycerophosphoglycerol + H+ + Hexadecenoate (n-C16:1) in the periplasm. Lysophospholipase L1 (2-acylglycerophosphoglycerol, n-C16:1) (periplasm), encoded by WP_072277444.1.
- 2 Phosphatidylglycerol (dioctadecanoyl, n-C18:0) ⇌ Cardiolipin (tetraoctadecanoyl, n-C18:0) + Glycerol in the periplasm. Cardiolipin synthase (periplasmic, n-C18:0), encoded by cls [WP_062743127_1] or WP_062743778.1 or clsB [WP_062746487_1].
- Cardiolipin (tetraoctadecanoyl, n-C18:0) + H2O → H+ + 1,2-dioctadecanoyl-sn-glycerol 3-phosphate + Phosphatidylglycerol (dioctadecanoyl, n-C18:0) in the periplasm. Cardiolipin hydrolase (periplasm, n-C18:0), no gene assigned.
- H2O + 1,2-dioctadecanoyl-sn-glycerol 3-phosphate → 2-octadecanoyl-sn-glycerol 3-phosphate + Octadecanoate (n-C18:0) in the periplasm. Phospholipase A1 (phosphatidate, n-C18:0) (periplasm) (EC 3.1.1.32), encoded by pldA [WP_062748621_1].
- H2O + 1,2-dioctadecanoyl-sn-glycerol 3-phosphate → 1-octadecanoyl-sn-glycerol 3-phosphate + H+ + Octadecanoate (n-C18:0) in the periplasm. Phospholipase A2 (phosphatidate, n-C18:0) (periplasm) (EC 3.1.1.4), encoded by pldA [WP_062748621_1].
- 1-octadecanoyl-sn-glycerol 3-phosphate + H2O → Glycerol 3-phosphate + H+ + Octadecanoate (n-C18:0) in the periplasm. Lysophospholipase L1 (2-acylglycerophosphotidate, n-C18:0) (periplasm) (EC 3.1.1.5), encoded by WP_072277444.1.
- H2O + Phosphatidylglycerol (dioctadecanoyl, n-C18:0) → 2-Acyl-sn-glycero-3-phosphoglycerol (n-C18:0) + H+ + Octadecanoate (n-C18:0) in the periplasm. Phospholipase A1 (phosphatidylglycerol, n-C18:0) (periplasm), encoded by pldA [WP_062748621_1].
- H2O + Phosphatidylglycerol (dioctadecanoyl, n-C18:0) → 1-Acyl-sn-glycero-3-phosphoglycerol (n-C18:0) + H+ + Octadecanoate (n-C18:0) in the periplasm. Phospholipase A2 (phosphatidylglycerol, n-C18:0) (periplasm), encoded by pldA [WP_062748621_1].
- 1-Acyl-sn-glycero-3-phosphoglycerol (n-C18:0) + H2O → Glycerophosphoglycerol + H+ + Octadecanoate (n-C18:0) in the periplasm. Lysophospholipase L1 (2-acylglycerophosphoglycerol, n-C18:0) (periplasm), encoded by WP_072277444.1.
- 2 Phosphatidylglycerol (dioctadec-11-enoyl, n-C18:1) ⇌ Cardiolipin (tetraoctadec-11-enoyl, n-C18:1) + Glycerol in the periplasm. Cardiolipin synthase (periplasmic, n-C18:1), encoded by cls [WP_062743127_1] or WP_062743778.1 or clsB [WP_062746487_1].
- Cardiolipin (tetraoctadec-11-enoyl, n-C18:1) + H2O → H+ + 1,2-dioctadec-11-enoyl-sn-glycerol 3-phosphate + Phosphatidylglycerol (dioctadec-11-enoyl, n-C18:1) in the periplasm. Cardiolipin hydrolase (periplasm, n-C18:1), no gene assigned.
- H2O + 1,2-dioctadec-11-enoyl-sn-glycerol 3-phosphate → 1,2-Diacyl-sn-glycerol (dioctadec-11-enoyl, n-C18:1) + Phosphate in the periplasm. Phosphatidate phosphatase (periplasmic, n-C18:1), encoded by pgpB [WP_062743156_1].
- H2O + 1,2-dioctadec-11-enoyl-sn-glycerol 3-phosphate → 2-octadec-11-enoyl-sn-glycerol 3-phosphate + Octadecenoate (n-C18:1) in the periplasm. Phospholipase A1 (phosphatidate, n-C18:1) (periplasm), encoded by pldA [WP_062748621_1].
- H2O + 1,2-dioctadec-11-enoyl-sn-glycerol 3-phosphate → 1-octadec-11-enoyl-sn-glycerol 3-phosphate + H+ + Octadecenoate (n-C18:1) in the periplasm. Phospholipase A2 (phosphatidate, n-C18:1) (periplasm), encoded by pldA [WP_062748621_1].
- 1-octadec-11-enoyl-sn-glycerol 3-phosphate + H2O → Glycerol 3-phosphate + H+ + Octadecenoate (n-C18:1) in the periplasm. Lysophospholipase L1 (2-acylglycerophosphotidate, n-C18:1) (periplasm), encoded by WP_072277444.1.
- H2O + Phosphatidylglycerol (dioctadec-11-enoyl, n-C18:1) → 2-Acyl-sn-glycero-3-phosphoglycerol (n-C18:1) + H+ + Octadecenoate (n-C18:1) in the periplasm. Phospholipase A1 (phosphatidylglycerol, n-C18:1) (periplasm), encoded by pldA [WP_062748621_1].
- H2O + Phosphatidylglycerol (dioctadec-11-enoyl, n-C18:1) → 1-Acyl-sn-glycero-3-phosphoglycerol (n-C18:1) + H+ + Octadecenoate (n-C18:1) in the periplasm. Phospholipase A2 (phosphatidylglycerol, n-C18:1) (periplasm), encoded by pldA [WP_062748621_1].
- 1-Acyl-sn-glycero-3-phosphoglycerol (n-C18:1) + H2O → Glycerophosphoglycerol + H+ + Octadecenoate (n-C18:1) in the periplasm. Lysophospholipase L1 (2-acylglycerophosphoglycerol, n-C18:1) (periplasm), encoded by WP_072277444.1.
- H2O + Phosphatidylglycerophosphate (ditetradecanoyl, n-C14:0) → Phosphatidylglycerol (ditetradecanoyl, n-C14:0) + Phosphate in the periplasm. Phosphatidylglycerol phosphate phosphatase (periplasm, n-C14:0), encoded by pgpB [WP_062743156_1] or WP_072277478.1.
- H2O + Phosphatidylglycerophosphate (ditetradec-7-enoyl, n-C14:1) → Phosphatidylglycerol (ditetradec-7-enoyl, n-C14:1) + Phosphate in the periplasm. Phosphatidylglycerol phosphate phosphatase (periplasm, n-C14:1), encoded by pgpB [WP_062743156_1] or WP_072277478.1.
- H2O + Phosphatidylglycerophosphate (dihexadecanoyl, n-C16:0) → Phosphatidylglycerol (dihexadecanoyl, n-C16:0) + Phosphate in the periplasm. Phosphatidylglycerol phosphate phosphatase (periplasm, n-C16:0) (EC 3.1.3.27), encoded by pgpB [WP_062743156_1] or WP_072277478.1.
- H2O + Phosphatidylglycerophosphate (dihexadec-9-enoyl, n-C16:1) → Phosphatidylglycerol (dihexadec-9-enoyl, n-C16:1) + Phosphate in the periplasm. Phosphatidylglycerol phosphate phosphatase (periplasm, n-C16:1) (EC 3.1.3.27), encoded by pgpB [WP_062743156_1] or WP_072277478.1.
- H2O + Phosphatidylglycerophosphate (dioctadecanoyl, n-C18:0) → Phosphatidylglycerol (dioctadecanoyl, n-C18:0) + Phosphate in the periplasm. Phosphatidylglycerol phosphate phosphatase (periplasm, n-C18:0) (EC 3.1.3.27), encoded by pgpB [WP_062743156_1] or WP_072277478.1.
- H2O + Phosphatidylglycerophosphate (dioctadec-11-enoyl, n-C18:1) → Phosphatidylglycerol (dioctadec-11-enoyl, n-C18:1) + Phosphate in the periplasm. Phosphatidylglycerol phosphate phosphatase (periplasm, n-C18:1) (EC 3.1.3.27), encoded by pgpB [WP_062743156_1] or WP_072277478.1.
- H2O + Phosphatidylethanolamine (didodecanoyl, n-C12:0) → 2-Acyl-sn-glycero-3-phosphoethanolamine (n-C12:0) + Dodecanoate (n-C12:0) + H+ in the periplasm. Phospholipase A1 (phosphatidylethanolamine, n-C12:0) (periplasm), encoded by pldA [WP_062748621_1].
- H2O + Phosphatidylethanolamine (ditetradecanoyl, n-C14:0) → 2-Acyl-sn-glycero-3-phosphoethanolamine (n-C14:0) + H+ + Tetradecanoate (n-C14:0) in the periplasm. Phospholipase A1 (phosphatidylethanolamine, n-C14:0) (periplasm), encoded by pldA [WP_062748621_1].
- H2O + Phosphatidylethanolamine (ditetradec-7-enoyl, n-C14:1) → 2-Acyl-sn-glycero-3-phosphoethanolamine (n-C14:1) + H+ + Tetradecenoate (n-C14:1) in the periplasm. Phospholipase A1 (phosphatidylethanolamine, n-C14:1) (periplasm), encoded by pldA [WP_062748621_1].
- H2O + Phosphatidylethanolamine (dihexadecanoyl, n-C16:0) → 2-Acyl-sn-glycero-3-phosphoethanolamine (n-C16:0) + H+ + Hexadecanoate (n-C16:0) in the periplasm. Phospholipase A1 (phosphatidylethanolamine, n-C16:0) (periplasm) (EC 3.1.1.32), encoded by pldA [WP_062748621_1].
- H2O + Phosphatidylethanolamine (dihexadec-9enoyl, n-C16:1) → 2-Acyl-sn-glycero-3-phosphoethanolamine (n-C16:1) + H+ + Hexadecenoate (n-C16:1) in the periplasm. Phospholipase A1 (phosphatidylethanolamine, n-C16:1) (periplasm), encoded by pldA [WP_062748621_1].
- H2O + Phosphatidylethanolamine (dioctadecanoyl, n-C18:0) → 2-Acyl-sn-glycero-3-phosphoethanolamine (n-C18:0) + H+ + Octadecanoate (n-C18:0) in the periplasm. Phospholipase A1 (phosphatidylethanolamine, n-C18:0) (periplasm) (EC 3.1.1.32), encoded by pldA [WP_062748621_1].
- H2O + Phosphatidylethanolamine (dioctadec-11-enoyl, n-C18:1) → 2-Acyl-sn-glycero-3-phosphoethanolamine (n-C18:1) + H+ + Octadecenoate (n-C18:1) in the periplasm. Phospholipase A1 (phosphatidylethanolamine, n-C18:1) (periplasm), encoded by pldA [WP_062748621_1].
- H2O + Phosphatidylethanolamine (didodecanoyl, n-C12:0) → 1-Acyl-sn-glycero-3-phosphoethanolamine (n-C12:0) + Dodecanoate (n-C12:0) + H+ in the periplasm. Phospholipase A2 (phosphatidylethanolamine, n-C12:0) (periplasm), encoded by pldA [WP_062748621_1].
- 1-Acyl-sn-glycero-3-phosphoethanolamine (n-C12:0) + H2O → Dodecanoate (n-C12:0) + Sn-Glycero-3-phosphoethanolamine + H+ in the periplasm. Lysophospholipase L1 (2-acylglycerophosphoethanolamine, n-C12:0) (periplasm), encoded by WP_072277444.1.
- Sn-Glycero-3-phosphoethanolamine + H2O → Ethanolamine + Glycerol 3-phosphate + H+ in the periplasm. Glycerophosphodiester phosphodiesterase (Glycerophosphoethanolamine) (EC 3.1.4.46), encoded by glpQ [WP_062748631_1].
- H2O + Phosphatidylethanolamine (ditetradecanoyl, n-C14:0) → 1-Acyl-sn-glycero-3-phosphoethanolamine (n-C14:0) + H+ + Tetradecanoate (n-C14:0) in the periplasm. Phospholipase A2 (phosphatidylethanolamine, n-C14:0) (periplasm), encoded by pldA [WP_062748621_1].
- 1-Acyl-sn-glycero-3-phosphoethanolamine (n-C14:0) + H2O → Sn-Glycero-3-phosphoethanolamine + H+ + Tetradecanoate (n-C14:0) in the periplasm. Lysophospholipase L1 (2-acylglycerophosphoethanolamine, n-C14:0) (periplasm), encoded by WP_072277444.1.
- H2O + Phosphatidylethanolamine (ditetradec-7-enoyl, n-C14:1) → 1-Acyl-sn-glycero-3-phosphoethanolamine (n-C14:1) + H+ + Tetradecenoate (n-C14:1) in the periplasm. Phospholipase A2 (phosphatidylethanolamine, n-C14:1) (periplasm), encoded by pldA [WP_062748621_1].
- 1-Acyl-sn-glycero-3-phosphoethanolamine (n-C14:1) + H2O → Sn-Glycero-3-phosphoethanolamine + H+ + Tetradecenoate (n-C14:1) in the periplasm. Lysophospholipase L1 (2-acylglycerophosphoethanolamine, n-C14:1) (periplasm), encoded by WP_072277444.1.
- H2O + Phosphatidylethanolamine (dihexadecanoyl, n-C16:0) → 1-Acyl-sn-glycero-3-phosphoethanolamine (n-C16:0) + H+ + Hexadecanoate (n-C16:0) in the periplasm. Phospholipase A2 (phosphatidylethanolamine, n-C16:0) (periplasm), encoded by pldA [WP_062748621_1].
- 1-Acyl-sn-glycero-3-phosphoethanolamine (n-C16:0) + H2O → Sn-Glycero-3-phosphoethanolamine + H+ + Hexadecanoate (n-C16:0) in the periplasm. Lysophospholipase L1 (2-acylglycerophosphoethanolamine, n-C16:0) (periplasm), encoded by WP_072277444.1.
- H2O + Phosphatidylethanolamine (dihexadec-9enoyl, n-C16:1) → 1-Acyl-sn-glycero-3-phosphoethanolamine (n-C16:1) + H+ + Hexadecenoate (n-C16:1) in the periplasm. Phospholipase A2 (phosphatidylethanolamine, n-C16:1) (periplasm), encoded by pldA [WP_062748621_1].
- 1-Acyl-sn-glycero-3-phosphoethanolamine (n-C16:1) + H2O → Sn-Glycero-3-phosphoethanolamine + H+ + Hexadecenoate (n-C16:1) in the periplasm. Lysophospholipase L1 (2-acylglycerophosphoethanolamine, n-C16:1) (periplasm), encoded by WP_072277444.1.
- H2O + Phosphatidylethanolamine (dioctadecanoyl, n-C18:0) → 1-Acyl-sn-glycero-3-phosphoethanolamine (n-C18:0) + H+ + Octadecanoate (n-C18:0) in the periplasm. Phospholipase A2 (phosphatidylethanolamine, n-C18:0) (periplasm), encoded by pldA [WP_062748621_1].
- 1-Acyl-sn-glycero-3-phosphoethanolamine (n-C18:0) + H2O → Sn-Glycero-3-phosphoethanolamine + H+ + Octadecanoate (n-C18:0) in the periplasm. Lysophospholipase L1 (2-acylglycerophosphoethanolamine, n-C18:0) (periplasm), encoded by WP_072277444.1.
- H2O + Phosphatidylethanolamine (dioctadec-11-enoyl, n-C18:1) → 1-Acyl-sn-glycero-3-phosphoethanolamine (n-C18:1) + H+ + Octadecenoate (n-C18:1) in the periplasm. Phospholipase A2 (phosphatidylethanolamine, n-C18:1) (periplasm), encoded by pldA [WP_062748621_1].
- 1-Acyl-sn-glycero-3-phosphoethanolamine (n-C18:1) + H2O → Sn-Glycero-3-phosphoethanolamine + H+ + Octadecenoate (n-C18:1) in the periplasm. Lysophospholipase L1 (2-acylglycerophosphoethanolamine, n-C18:1) (periplasm), encoded by WP_072277444.1.